EMBL GEMs Verrucosispora sediminis CGMCC 4 3550: Valine, leucine, and isoleucine metabolism
Organism: Verrucosispora sediminis CGMCC 4 3550
19 reactions and 21 genes.
The model file names no subsystems; reactions are grouped by the subsystem or pathway that their identifiers have in BiGG, VMH, KEGG or MetaCyc, so a group may be only a fragment of its pathway.

- H2O + (S)-3-Hydroxyisobutyryl-CoA -> CoA + H+ + 3-Hydroxy-2-methylpropanoate in the cytosol. 3-hydroxyisobutyryl-CoA hydrolase (EC 3.1.2.4), encoded by WP_093403316.1.
- NAD+ + 3-Hydroxy-2-methylpropanoate -> H+ + NADH + (S)-Methylmalonate semialdehyde in the cytosol. 3-hydroxyisobutyrate dehydrogenase (EC 1.1.1.35), encoded by WP_093411012.1.
- H+ + 2 Pyruvate -> (S)-2-Acetolactate + CO2 in the cytosol. Acetolactate synthase (EC 2.2.1.6), encoded by (WP_093401760.1 and WP_093401761.1) or (WP_093401760.1 and WP_093401805.1) or (WP_093401760.1 and WP_093406606.1).
- O2 + 2 Isobutyryl-CoA -> 2 H2O + 2 2-Methylprop-2-enoyl-CoA in the cytosol. Acyl CoA dehydrogenase  isobutyryl CoA (EC 1.3.99.2), encoded by WP_093403269.1 or WP_093409226.1.
- (R)-2,3-Dihydroxy-3-methylbutanoate -> 3-Methyl-2-oxobutanoate + H2O in the cytosol. Dihydroxy-acid dehydratase (2,3-dihydroxy-3-methylbutanoate) (EC 4.2.1.9), encoded by WP_093401763.1 or WP_093407608.1.
- 3-Methyl-2-oxobutanoate + Acetyl-CoA + H2O -> 3-Carboxy-3-hydroxy-4-methylpentanoate + CoA + H+ in the cytosol. 2-isopropylmalate synthase (EC 2.3.3.13), encoded by WP_093401751.1 or WP_093410007.1.
- 2-Isopropylmaleate + H2O <-> 3-Carboxy-3-hydroxy-4-methylpentanoate in the cytosol. 2-isopropylmalate hydratase (EC 4.2.1.33), encoded by WP_093401740.1 and WP_093401741.1.
- H2O + NAD+ + L-Valine <-> 3-Methyl-2-oxobutanoate + H+ + NADH + Ammonium in the cytosol. Valine dehydrogenase (EC 1.4.1.23, 1.4.1.9), encoded by WP_093403830.1.
- 2-Oxoglutarate + L-Valine <-> 3-Methyl-2-oxobutanoate + L-Glutamate in the cytosol. Valine transaminase (EC 2.6.1.6), encoded by WP_093401754.1.
- 2-Oxoglutarate + L-Isoleucine <-> (S)-3-Methyl-2-oxopentanoate + L-Glutamate in the cytosol. Isoleucine transaminase (EC 2.6.1.42), encoded by WP_093401754.1.
- 2-Oxoglutarate + L-Leucine <-> 4-Methyl-2-oxopentanoate + L-Glutamate in the cytosol. Leucine transaminase (EC 2.6.1.67), encoded by WP_093401754.1.
- H2O + L-Leucine + NAD+ <-> 4-Methyl-2-oxopentanoate + H+ + NADH + Ammonium in the cytosol. L leucine dehydrogenase (EC 1.4.1.9), encoded by WP_093403830.1.
- 3-Carboxy-2-hydroxy-4-methylpentanoate + NAD+ -> 3-Carboxy-4-methyl-2-oxopentanoate + H+ + NADH in the cytosol. 3-isopropylmalate dehydrogenase (EC 1.1.1.85), encoded by WP_093401755.1.
- 3-Carboxy-4-methyl-2-oxopentanoate + H+ -> 4-Methyl-2-oxopentanoate + CO2 in the cytosol. 2-Oxo-4-methyl-3-carboxypentanoate decarboxylation (EC 1.1.1.85), spontaneous (no gene).
- 3-Carboxy-2-hydroxy-4-methylpentanoate <-> 2-Isopropylmaleate + H2O in the cytosol. 3-isopropylmalate dehydratase (EC 4.2.1.33), encoded by WP_093401740.1 and WP_093401741.1.
- L-Threonine -> 2-Oxobutanoate + Ammonium in the cytosol. L-threonine deaminase (EC 4.3.1.19), encoded by WP_093402965.1 or WP_093406429.1 or WP_093408632.1.
- 2-Oxobutanoate + H+ + Pyruvate -> (S)-2-Aceto-2-hydroxybutanoate + CO2 in the cytosol. 2-aceto-2-hydroxybutanoate synthase (EC 2.2.1.6), no gene assigned.
- (S)-2-Aceto-2-hydroxybutanoate + H+ + NADPH <-> (R)-2,3-Dihydroxy-3-methylpentanoate + NADP+ in the cytosol. Ketol-acid reductoisomerase (2-Acetolactate) (EC 1.1.1.86), encoded by WP_093401759.1.
- (R)-2,3-Dihydroxy-3-methylpentanoate -> (S)-3-Methyl-2-oxopentanoate + H2O in the cytosol. Dihydroxy-acid dehydratase (2,3-dihydroxy-3-methylpentanoate) (EC 4.2.1.9), encoded by WP_093401763.1 or WP_093407608.1.

Genes: WP_093403316.1, WP_093401760.1, WP_093401761.1, WP_093401805.1, WP_093406606.1, WP_093403269.1, WP_093409226.1, WP_093401763.1, WP_093407608.1, WP_093411012.1, WP_093401754.1, WP_093401755.1, WP_093401740.1, WP_093401741.1, WP_093401751.1, WP_093410007.1, WP_093401759.1, WP_093403830.1, WP_093402965.1, WP_093406429.1, WP_093408632.1